Organism: Pan paniscus. Proteins placed by automatic annotation (unreviewed entries).

Sub-pathway: D-glyceraldehyde 3-phosphate and acetaldehyde from 2-deoxy-alpha-D-ribose 1-phosphate
Step 2 of 2: deoxyribose-phosphate aldolase (EC 4.1.2.4). Genes: ENSPPAG00000026777.1 (A0A2R8ZRB1)
  2-deoxy-D-ribose 5-phosphate = D-glyceraldehyde 3-phosphate + acetaldehyde [RHEA:12821]

Pathway: 2-deoxy-D-ribose 1-phosphate degradation (carbohydrate degradation) in Pan paniscus.
